A KEGG organism pathway
Organism: Corynebacterium occultum (Prokaryotes > Bacteria > Actinomycetota > Corynebacterium)
Derived from the reference map by orthology, which does not show that the pathway is active here.

[Reactions]
  2-Chloromaleylacetate => 2-Maleylacetate. 2-Chloromaleylacetate + NADH <=> 2-Maleylacetate + NAD+ + Cl- (R05355, EC 1.3.1.32). Catalysed by maleylacetate reductase: tfdF1 (COCCU_00195), tfdF2 (COCCU_00580).
  Benzene-1,2,4-triol => 2-Maleylacetate. Benzene-1,2,4-triol + Oxygen <=> 2-Maleylacetate (R03891, EC 1.13.11.37). Catalysed by hydroxyquinol 1,2-dioxygenase: npcC1 (COCCU_00190).
  2,5-Dichloro-4-oxohex-2-enedioate => 2-Chloro-3-oxoadipate. 2,5-Dichloro-4-oxohex-2-enedioate + 2 NADH + 2 H+ <=> 2-Chloro-3-oxoadipate + Hydrochloric acid + 2 NAD+ (R06848, EC 1.3.1.32). Catalysed by maleylacetate reductase: tfdF1, tfdF2.
  Chloroacetic acid => Glycolate. Chloroacetic acid + H2O <=> Glycolate + Hydrochloric acid (R05287, EC 3.8.1.2). Catalysed by 2-haloacid dehalogenase: hdl_IVa (COCCU_14175).
  2,4-Dichlorophenol => 3,5-Dichlorocatechol. 2,4-Dichlorophenol + Oxygen + NADPH + H+ <=> 3,5-Dichlorocatechol + NADP+ + H2O (R03997, EC 1.14.13.20). Catalysed by 2,4-dichlorophenol 6-monooxygenase: tfdB1 (COCCU_00115), tfdB2 (COCCU_00185).
  4-Chlorophenol => 4-Chlorocatechol. 4-Chlorophenol + Oxygen + NADPH + H+ <=> 4-Chlorocatechol + NADP+ + H2O (R05441, EC 1.14.13.20). Catalysed by 2,4-dichlorophenol 6-monooxygenase: tfdB1, tfdB2.
  4-Chlorocatechol => 3-Chloro-cis,cis-muconate. 4-Chlorocatechol + Oxygen <=> 3-Chloro-cis,cis-muconate (R04258, EC 1.13.11.1). Catalysed by catechol 1,2-dioxygenase: npcC2 (COCCU_00585), clcA2 (COCCU_10760), clcA3 (COCCU_14120).
  3-Chloro-cis,cis-muconate => Protoanemonin. 3-Chloro-cis,cis-muconate <=> Protoanemonin + Hydrochloric acid + CO2 (R05390, EC 5.5.1.1). Catalysed by muconate cycloisomerase: catB (COCCU_10755).
  Tetrachlorocatechol => Tetrachloro-cis,cis-muconate. Tetrachlorocatechol + Oxygen <=> Tetrachloro-cis,cis-muconate (R09134, EC 1.13.11.1). Catalysed by catechol 1,2-dioxygenase: npcC2, clcA2, clcA3.
  2,3,5-Trichloromaleylacetate => 2,4-Dichloro-3-oxoadipate. 2,3,5-Trichloromaleylacetate + 2 NADH + 2 H+ <=> 2,4-Dichloro-3-oxoadipate + 2 NAD+ + Hydrochloric acid (R09137, EC 1.3.1.32). Catalysed by maleylacetate reductase: tfdF1, tfdF2.
  2,3,5-Trichloromaleylacetate => 2,4-Dichloro-3-oxoadipate. 2,3,5-Trichloromaleylacetate + 2 NADPH + 2 H+ <=> 2,4-Dichloro-3-oxoadipate + 2 NADP+ + Hydrochloric acid (R09138, EC 1.3.1.32). Catalysed by maleylacetate reductase: tfdF1, tfdF2.

This pathway is Chlorocyclohexane and chlorobenzene degradation - Corynebacterium occultum.
KEGG pathway cok00361
Class: Metabolism > Xenobiotics biodegradation and metabolism
